Citrate cycle (TCA cycle) - Thermoplasma volcanium
KEGG pathway tvo00020
Organism: Thermoplasma volcanium (Prokaryotes > Archaea > Thermoplasmatota > Thermoplasma)
Projected from a reference pathway through KEGG orthologs, so not all of it need apply to this organism.
Class: Metabolism > Carbohydrate metabolism

The citrate cycle (TCA cycle, Krebs cycle) is an important aerobic pathway for the final steps of the oxidation of carbohydrates and fatty acids. The cycle starts with acetyl-CoA, the activated form of acetate, derived from glycolysis and pyruvate oxidation for carbohydrates and from beta oxidation of fatty acids. The two-carbon acetyl group in acetyl-CoA is transferred to the four-carbon compound of oxaloacetate to form the six-carbon compound of citrate. In a series of reactions two carbons in citrate are oxidized to CO2 and the reaction pathway supplies NADH for use in the oxidative phosphorylation and other metabolic processes. The pathway also supplies important precursor metabolites including 2-oxoglutarate. At the end of the cycle the remaining four-carbon part is transformed back to oxaloacetate. According to the genome sequence data, many organisms seem to lack genes for the full cycle, but contain genes for specific segments.

## Citrate cycle (TCA cycle, Krebs cycle) (module M00009, complete in this genome)
(1) Acetyl-CoA + Oxaloacetate <=> Citrate. Citrate + CoA <=> Acetyl-CoA + H2O + Oxaloacetate (R00351, EC 2.3.3.1). Catalysed by citrate synthase: TVG0252956.
(2) Citrate <=> Isocitrate. Citrate <=> cis-Aconitate + H2O (R01325, EC 4.2.1.3). Catalysed by aconitate hydratase: TVG0196114. Then: Isocitrate <=> cis-Aconitate + H2O (R01900, EC 4.2.1.3). Catalysed by aconitate hydratase: TVG0196114. Alternatively: Citrate <=> Isocitrate (R01324, EC 4.2.1.3). Catalysed by aconitate hydratase: TVG0196114.
(3) Isocitrate => 2-Oxoglutarate. Isocitrate + NADP+ <=> Oxalosuccinate + NADPH + H+ (R01899, EC 1.1.1.42). Catalysed by isocitrate dehydrogenase: TVG0201218. Then: Oxalosuccinate <=> 2-Oxoglutarate + CO2 (R00268, EC 1.1.1.42). Catalysed by isocitrate dehydrogenase: TVG0201218. Alternatively: Isocitrate + NADP+ <=> 2-Oxoglutarate + CO2 + NADPH + H+ (R00267, EC 1.1.1.42). Catalysed by isocitrate dehydrogenase: TVG0201218.
(4) 2-Oxoglutarate + Enzyme N6-(lipoyl)lysine => [Dihydrolipoyllysine-residue succinyltransferase] S-succinyldihydrolipoyllysine. Reaction R00621 then R03316 or R01700. No gene is listed for this step.
(5) [Dihydrolipoyllysine-residue succinyltransferase] S-succinyldihydrolipoyllysine <=> Succinyl-CoA + Enzyme N6-(dihydrolipoyl)lysine. Reaction R02570. No gene is listed for this step.
(6) Enzyme N6-(dihydrolipoyl)lysine <=> Enzyme N6-(lipoyl)lysine. Enzyme N6-(dihydrolipoyl)lysine + NAD+ <=> Enzyme N6-(lipoyl)lysine + NADH + H+ (R07618, EC 1.8.1.4). Catalysed by dihydrolipoyl dehydrogenase: TVG0102621, TVG1458424.
Alternative to steps 4-5: 2-Oxoglutarate <=> Succinyl-CoA. 2 Reduced ferredoxin + Succinyl-CoA + CO2 + 2 H+ <=> 2 Oxidized ferredoxin + 2-Oxoglutarate + CoA (R01197, EC 1.2.7.11, 1.2.7.3). Catalysed by 2-oxoglutarate/2-oxoacid ferredoxin oxidoreductase subunit alpha: TVG0881751, TVG1406112; 2-oxoglutarate/2-oxoacid ferredoxin oxidoreductase subunit beta: TVG0882664, TVG1405258.
(7) Succinyl-CoA <=> Succinate. ATP + Succinate + CoA <=> ADP + Orthophosphate + Succinyl-CoA (R00405, EC 6.2.1.5). Catalysed by succinyl-CoA synthetase alpha subunit: TVG0284189; succinyl-CoA synthetase beta subunit: TVG0285047.
(8) Succinate <=> Fumarate. Quinone + Succinate <=> Hydroquinone + Fumarate (R02164, EC 1.3.5.1). Catalysed by succinate dehydrogenase flavoprotein subunit: TVG0761794; succinate dehydrogenase iron-sulfur subunit: TVG0761062; succinate dehydrogenase cytochrome b subunit: TVG0760633; succinate dehydrogenase membrane anchor subunit: TVG0760262.
(9) Fumarate <=> (S)-Malate. (S)-Malate <=> Fumarate + H2O (R01082, EC 4.2.1.2). Catalysed by fumarate hydratase, class II: TVG1409429.
(10) (S)-Malate <=> Oxaloacetate. (S)-Malate + NAD+ <=> Oxaloacetate + NADH + H+ (R00342, EC 1.1.1.37). Catalysed by malate dehydrogenase: TVG1151701.

## Pyruvate oxidation, pyruvate => acetyl-CoA (module M00307, complete in this genome)
(1) Pyruvate + Thiamin diphosphate => 2-(alpha-Hydroxyethyl)thiamine diphosphate. Pyruvate + Thiamin diphosphate <=> 2-(alpha-Hydroxyethyl)thiamine diphosphate + CO2 (R00014, EC 1.2.4.1). Catalysed by pyruvate dehydrogenase E1 component subunit alpha: TVG0106097; pyruvate dehydrogenase E1 component subunit beta: TVG0105141.
(2) 2-(alpha-Hydroxyethyl)thiamine diphosphate + Enzyme N6-(lipoyl)lysine <=> [Dihydrolipoyllysine-residue acetyltransferase] S-acetyldihydrolipoyllysine + Thiamin diphosphate (R03270, EC 1.2.4.1). Catalysed by pyruvate dehydrogenase E1 component subunit alpha: TVG0106097; pyruvate dehydrogenase E1 component subunit beta: TVG0105141.
(3) [Dihydrolipoyllysine-residue acetyltransferase] S-acetyldihydrolipoyllysine <=> Acetyl-CoA + Enzyme N6-(dihydrolipoyl)lysine. Acetyl-CoA + Enzyme N6-(dihydrolipoyl)lysine <=> CoA + [Dihydrolipoyllysine-residue acetyltransferase] S-acetyldihydrolipoyllysine (R02569, EC 2.3.1.12). Catalysed by pyruvate dehydrogenase E2 component (dihydrolipoyllysine-residue acetyltransferase): TVG0103933.
Alternative to steps 1-3: Pyruvate => Acetyl-CoA. Pyruvate + CoA + NAD+ <=> Acetyl-CoA + CO2 + NADH + H+ (R00209, EC 1.2.1.104). Catalysed by pyruvate dehydrogenase E1 component subunit alpha: TVG0106097; pyruvate dehydrogenase E1 component subunit beta: TVG0105141; dihydrolipoyl dehydrogenase: TVG0102621, TVG1458424; pyruvate dehydrogenase E2 component (dihydrolipoyllysine-residue acetyltransferase): TVG0103933. Alternatively: 2 Reduced ferredoxin + Acetyl-CoA + CO2 + 2 H+ <=> 2 Oxidized ferredoxin + Pyruvate + CoA (R01196, EC 1.2.7.1, 1.2.7.11). Catalysed by pyruvate ferredoxin oxidoreductase alpha subunit: TVG0871982; pyruvate ferredoxin oxidoreductase delta subunit: TVG0870807; pyruvate ferredoxin oxidoreductase gamma subunit: TVG0870514; 2-oxoglutarate/2-oxoacid ferredoxin oxidoreductase subunit alpha: TVG0881751, TVG1406112; 2-oxoglutarate/2-oxoacid ferredoxin oxidoreductase subunit beta: TVG0882664, TVG1405258.
(4) Enzyme N6-(dihydrolipoyl)lysine <=> Enzyme N6-(lipoyl)lysine. Reaction R07618 (TVG0102621, TVG1458424), as in step 6 of module M00009.

## Further reactions
Oxaloacetate => Phosphoenolpyruvate. GTP + Oxaloacetate <=> GDP + Phosphoenolpyruvate + CO2 (R00431, EC 4.1.1.32). Catalysed by phosphoenolpyruvate carboxykinase (GTP): TVG0204657.
Oxaloacetate => Phosphoenolpyruvate. ITP + Oxaloacetate <=> IDP + Phosphoenolpyruvate + CO2 (R00726, EC 4.1.1.32). Catalysed by phosphoenolpyruvate carboxykinase (GTP): TVG0204657.

## Compounds on the reference map, across all species
Pyruvate; Acetyl-CoA; 2-Oxoglutarate; Oxaloacetate; Succinate; Thiamin diphosphate; Phosphoenolpyruvate; Succinyl-CoA; Fumarate; (S)-Malate; Citrate; Isocitrate; cis-Aconitate; 2-(alpha-Hydroxyethyl)thiamine diphosphate; Oxalosuccinate; 3-Carboxy-1-hydroxypropyl-ThPP; Enzyme N6-(lipoyl)lysine; Enzyme N6-(dihydrolipoyl)lysine; [Dihydrolipoyllysine-residue succinyltransferase] S-succinyldihydrolipoyllysine; [Dihydrolipoyllysine-residue acetyltransferase] S-acetyldihydrolipoyllysine

## Modules complete in this genome
Citrate cycle, first carbon oxidation, oxaloacetate => 2-oxoglutarate (M00010)
Citrate cycle, second carbon oxidation, 2-oxoglutarate => oxaloacetate (M00011)
Gluconeogenesis, oxaloacetate => fructose-6P (M00003)
Citrate cycle (TCA cycle, Krebs cycle) (M00009)
Pyruvate oxidation, pyruvate => acetyl-CoA (M00307)

## Related pathways
Glycolysis / Gluconeogenesis; Fatty acid biosynthesis; Fatty acid degradation; Oxidative phosphorylation; Arginine biosynthesis; Alanine, aspartate and glutamate metabolism; Valine, leucine and isoleucine degradation; Tyrosine metabolism; D-Amino acid metabolism; Glyoxylate and dicarboxylate metabolism
